Organism: Planococcus donghaensis. Proteins placed by automatic annotation (unreviewed entries).

Sub-pathway: D-glyceraldehyde 3-phosphate and glycerone phosphate from D-tagatose 6-phosphate
Step 1 of 2: tagatose-6-phosphate kinase (EC 2.7.1.144). Genes: BCM40_07695 (A0A1C7EHF2)
  D-tagatofuranose 6-phosphate + ATP = D-tagatofuranose 1,6-bisphosphate + ADP + H(+) [RHEA:12420]

Pathway: D-tagatose 6-phosphate degradation (carbohydrate metabolism) in Planococcus donghaensis.
